One subsystem of 9646 (GEMsforTrophicLevels), a genome-scale metabolic model of Ailuropoda melanoleuca: 148 reactions and 69 genes.

- benzo[a]pyrene + H+ + NADPH + O2 -> benzo[a]pyrene-9,10-oxide + H2O + NADP+ in the cytosol. HMR_6992 (EC 1.14.14.1), encoded by ENSAMEG00000004376 or LOC100471407 or LOC100473028 or ENSAMEG00000026870 or CYP1B1.
- benzo[a]pyrene-9,10-oxide -> 9-hydroxybenzo[a]pyrene in the cytosol. HMR_6997, no gene assigned.
- 9-hydroxybenzo[a]pyrene + H+ + NADPH + O2 -> 9-hydroxybenzo[a]pyrene-4,5-oxide + H2O + NADP+ in the cytosol. HMR_7000 (EC 1.14.14.1), encoded by ENSAMEG00000004376 or LOC100471407 or LOC100473028 or ENSAMEG00000026870 or CYP1B1.
- benzo[a]pyrene-9,10-oxide + H2O -> 2 H+ + Benzo[A]Pyrene-9,10-Diol in the cytosol. Microsomal Epoxide Hydrolase (EC 3.3.2.9), encoded by EPHX2.
- benzo[a]pyrene + H+ + NADPH + O2 -> benzo[a]pyrene-7,8-oxide + H2O + NADP+ in the cytosol. HMR_6993 (EC 1.14.14.1), encoded by ENSAMEG00000004376 or LOC100471407 or LOC100473028 or ENSAMEG00000026870 or CYP1B1.
- benzo[a]pyrene-7,8-oxide + H2O <-> benzo[a]pyrene-7,8-diol in the cytosol. HMR_6996 (EC 3.3.2.9), encoded by EPHX1.
- benzo[a]pyrene-7,8-diol + GSH + H+ -> 7,8-dihydro-7-hydroxy-8-S-glutathionyl-benzo[a]pyrene + H2O in the cytosol. HMR_6998 (EC 2.5.1.18), encoded by GSTM3 or ENSAMEG00000005658 or GSTK1 or MGST3 or MGST2 or GSTT2B or GSTO1 or GSTO2 or MGST1 or ENSAMEG00000025154 or ENSAMEG00000027033 or ENSAMEG00000030458.
- benzo[a]pyrene-7,8-diol + H+ + NADPH + O2 -> benzo[a]pyrene-7,8-dihydrodiol-9,10-oxide + H2O + NADP+ in the cytosol. HMR_6999 (EC 1.14.14.1), encoded by ENSAMEG00000004376 or LOC100471407 or LOC100473028 or ENSAMEG00000026870 or CYP1B1.
- benzo[a]pyrene + H+ + NADPH + O2 -> benzo[a]pyrene-4,5-oxide + H2O + NADP+ in the cytosol. HMR_6994 (EC 1.14.14.1), encoded by ENSAMEG00000004376 or LOC100471407 or LOC100473028 or ENSAMEG00000026870 or CYP1B1.
- 4,5-dihydro-4-hydroxy-5-S-glutathionyl-benzo[a]pyrene <-> benzo[a]pyrene-4,5-oxide + GSH + H+ in the cytosol. HMR_6995 (EC 2.5.1.18), encoded by GSTM3 or ENSAMEG00000005658 or GSTK1 or MGST3 or MGST2 or GSTT2B or GSTO1 or GSTO2 or MGST1 or ENSAMEG00000025154 or ENSAMEG00000027033 or ENSAMEG00000030458.
- benzo[a]pyrene-4,5-oxide + H2O -> 2 H+ + Benzo[A]Pyrene-4,5-Diol in the cytosol. Microsomal Epoxide Hydrolase (EC 3.3.2.9), encoded by EPHX2.
- (1R,2S)-naphthalene 1,2-oxide + GSH -> (1R)-hydroxy-(2R)-glutathionyl-1,2-dihydronaphthalene + H+ in the cytosol. HMR_7003 (EC 2.5.1.18), encoded by GSTM3 or ENSAMEG00000005658 or GSTK1 or MGST3 or MGST2 or GSTT2B or GSTO1 or GSTO2 or MGST1 or ENSAMEG00000025154 or ENSAMEG00000027033 or ENSAMEG00000030458.
- (1S,2R)-naphthalene 1,2-oxide + GSH -> (1S)-hydroxy-(2S)-glutathionyl-1,2-dihydronaphthalene + H+ in the cytosol. HMR_7013 (EC 2.5.1.18), encoded by GSTM3 or ENSAMEG00000005658 or GSTK1 or MGST3 or MGST2 or GSTT2B or GSTO1 or GSTO2 or MGST1 or ENSAMEG00000025154 or ENSAMEG00000027033 or ENSAMEG00000030458.
- aflatoxin B1-exo-8,9-epoxide + GSH + H+ -> aflatoxin B1-exo-8,9-epoxide-GSH in the cytosol. HMR_7022 (EC 2.5.1.18), encoded by GSTM3 or ENSAMEG00000005658 or GSTK1 or MGST3 or MGST2 or GSTT2B or GSTO1 or GSTO2 or MGST1 or ENSAMEG00000025154 or ENSAMEG00000027033 or ENSAMEG00000030458.
- GSH + trichloroethene -> hydrochloride + S-(1,2-dichlorovinyl)glutathione in the cytosol. HMR_7029 (EC 2.5.1.18), encoded by GSTM3 or ENSAMEG00000005658 or GSTK1 or MGST3 or MGST2 or GSTT2B or GSTO1 or GSTO2 or MGST1 or ENSAMEG00000025154 or ENSAMEG00000027033 or ENSAMEG00000030458.
- bromobenzene-3,4-oxide + GSH + H+ -> 3,4-dihydro-3-hydroxy-4-S-glutathionyl bromobenzene in the cytosol. HMR_7041 (EC 2.5.1.18), encoded by GSTM3 or ENSAMEG00000005658 or GSTK1 or MGST3 or MGST2 or GSTT2B or GSTO1 or GSTO2 or MGST1 or ENSAMEG00000025154 or ENSAMEG00000027033 or ENSAMEG00000030458.
- bromobenzene-2,3-oxide + GSH + H+ -> 2,3-dihydro-2-S-glutathionyl-3-hydroxy bromobenzene in the cytosol. HMR_7050 (EC 2.5.1.18), encoded by GSTM3 or ENSAMEG00000005658 or GSTK1 or MGST3 or MGST2 or GSTT2B or GSTO1 or GSTO2 or MGST1 or ENSAMEG00000025154 or ENSAMEG00000027033 or ENSAMEG00000030458.
- 1-nitronaphthalene-5,6-oxide + GSH + H+ -> 1-nitro-5-hydroxy-6-glutathionyl-5,6-dihydronaphthalene in the cytosol. HMR_7079 (EC 2.5.1.18), encoded by GSTM3 or ENSAMEG00000005658 or GSTK1 or MGST3 or MGST2 or GSTT2B or GSTO1 or GSTO2 or MGST1 or ENSAMEG00000025154 or ENSAMEG00000027033 or ENSAMEG00000030458.
- 1-nitronaphthalene-5,6-oxide + GSH + H+ -> 1-nitro-5-glutathionyl-6-hydroxy-5,6-dihydronaphthalene in the cytosol. HMR_7080 (EC 2.5.1.18), encoded by GSTM3 or ENSAMEG00000005658 or GSTK1 or MGST3 or MGST2 or GSTT2B or GSTO1 or GSTO2 or MGST1 or ENSAMEG00000025154 or ENSAMEG00000027033 or ENSAMEG00000030458.
- 1-nitronaphthalene-7,8-oxide + GSH + H+ -> 1-nitro-7-hydroxy-8-glutathionyl-7,8-dihydronaphthalene in the cytosol. HMR_7083 (EC 2.5.1.18), encoded by GSTM3 or ENSAMEG00000005658 or GSTK1 or MGST3 or MGST2 or GSTT2B or GSTO1 or GSTO2 or MGST1 or ENSAMEG00000025154 or ENSAMEG00000027033 or ENSAMEG00000030458.
- 1-nitronaphthalene-7,8-oxide + GSH + H+ -> 1-nitro-7-glutathionyl-8-hydroxy-7,8-dihydronaphthalene in the cytosol. HMR_7084 (EC 2.5.1.18), encoded by GSTM3 or ENSAMEG00000005658 or GSTK1 or MGST3 or MGST2 or GSTT2B or GSTO1 or GSTO2 or MGST1 or ENSAMEG00000025154 or ENSAMEG00000027033 or ENSAMEG00000030458.
- 2,2-dichloroacetaldehyde + GSH + H+ -> S-(2,2-dichloro-1-hydroxy)ethyl glutathione in the cytosol. HMR_7089 (EC 2.5.1.18), encoded by GSTM3 or ENSAMEG00000005658 or GSTK1 or MGST3 or MGST2 or GSTT2B or GSTO1 or GSTO2 or MGST1 or ENSAMEG00000025154 or ENSAMEG00000027033 or ENSAMEG00000030458.
- 1,1-dichloroethylene epoxide + GSH -> 2-(S-glutathionyl)acetyl chloride + hydrochloride in the cytosol. HMR_7092 (EC 2.5.1.18), encoded by GSTM3 or ENSAMEG00000005658 or GSTK1 or MGST3 or MGST2 or GSTT2B or GSTO1 or GSTO2 or MGST1 or ENSAMEG00000025154 or ENSAMEG00000027033 or ENSAMEG00000030458.
- 2-(S-glutathionyl)acetyl chloride + GSH -> 2-(S-glutathionyl)acetyl glutathione + hydrochloride in the cytosol. HMR_7093 (EC 2.5.1.18), encoded by GSTM3 or ENSAMEG00000005658 or GSTK1 or MGST3 or MGST2 or GSTT2B or GSTO1 or GSTO2 or MGST1 or ENSAMEG00000025154 or ENSAMEG00000027033 or ENSAMEG00000030458.
- 2-(S-glutathionyl)acetyl glutathione + H2O -> 2-S-glutathionyl acetate + GSH in the cytosol. HMR_7095, no gene assigned.
- chloroacetyl chloride + GSH -> hydrochloride + S-(2-chloroacetyl)glutathione in the cytosol. HMR_7097 (EC 2.5.1.18), encoded by GSTM3 or ENSAMEG00000005658 or GSTK1 or MGST3 or MGST2 or GSTT2B or GSTO1 or GSTO2 or MGST1 or ENSAMEG00000025154 or ENSAMEG00000027033 or ENSAMEG00000030458.
- 2-bromoacetaldehyde + GSH -> 2 H+ + hydrobromic acid + S-(formylmethyl)glutathione in the cytosol. HMR_7100 (EC 2.5.1.18), encoded by GSTM3 or ENSAMEG00000005658 or GSTK1 or MGST3 or MGST2 or GSTT2B or GSTO1 or GSTO2 or MGST1 or ENSAMEG00000025154 or ENSAMEG00000027033 or ENSAMEG00000030458.
- 3 H+ + S-(formylmethyl)glutathione -> S-(2-hydroxyethyl)glutathione in the cytosol. HMR_7106, no gene assigned.
- 1,2-dibromoethane + GSH -> glutathione episulfonium ion + 2 H+ + 2 hydrobromic acid in the cytosol. HMR_7103, encoded by GSTM3 or ENSAMEG00000005658 or GSTK1 or MGST3 or MGST2 or GSTT2B or GSTO1 or GSTO2 or MGST1 or ENSAMEG00000025154 or ENSAMEG00000027033 or ENSAMEG00000030458.
- glutathione episulfonium ion + H2O -> S-(2-hydroxyethyl)glutathione in the cytosol. HMR_7104, no gene assigned.
- 2-(S-glutathionyl)acetyl chloride + H2O -> 2-S-glutathionyl acetate + chloride + H+ in the cytosol. HMR_7094, no gene assigned.
- H2O + hypochlorite <-> chloride + H+ + H2O2 in the cytosol. HMR_6535 (EC 1.11.1.7), encoded by LPO or EPX or PXDN or PXDNL or ENSAMEG00000024312 or ENSAMEG00000030708 or ENSAMEG00000030812. PMID 10753880.
- H+ + NADPH + naphthalene + O2 -> (1R,2S)-naphthalene 1,2-oxide + H2O + NADP+ in the cytosol. HMR_7001 (EC 1.14.14.1), encoded by ENSAMEG00000004376 or LOC100471407 or LOC100473028 or ENSAMEG00000026870 or CYP1B1.
- (1R,2S)-naphthalene 1,2-oxide + H2O -> 1,2-dihydronaphthalene-1,2-diol in the cytosol. HMR_7004 (EC 3.3.2.9), encoded by EPHX1.
- 1,2-dihydronaphthalene-1,2-diol + NADP+ -> H+ + NADPH + naphthalene-1,2-diol in the cytosol. HMR_7005 (EC 1.3.1.20), encoded by DHDH.
- naphthalene-1,2-diol -> 1,2-naphthoquinone + 2 H+ in the cytosol. HMR_7006, no gene assigned.
- 1,2-dihydronaphthalene-1,2-diol + H+ + NADPH + O2 -> 1,2-dihydroxy-3,4-epoxy-1,2,3,4-tetrahydronaphthalene + H2O + NADP+ in the cytosol. HMR_7007, no gene assigned.
- (1R,2S)-naphthalene 1,2-oxide -> 1-naphthol in the cytosol. HMR_7008, no gene assigned.
- 1-naphthol + H+ + NADPH + O2 -> 1,4-dihydroxynaphthalene + H2O + NADP+ in the cytosol. HMR_7009, no gene assigned.
- 1,4-dihydroxynaphthalene -> 1,4-naphthoquinone + 2 H+ in the cytosol. HMR_7010, no gene assigned.
- (1R,2S)-naphthalene 1,2-oxide -> 2-naphthol in the cytosol. HMR_7011, no gene assigned.
- 2-naphthol + H+ + NADPH + O2 -> H2O + NADP+ + naphthalene-1,2-diol in the cytosol. HMR_7012, no gene assigned.
- H+ + NADPH + naphthalene + O2 -> (1S,2R)-naphthalene 1,2-oxide + H2O + NADP+ in the cytosol. HMR_7002 (EC 1.14.14.1), encoded by ENSAMEG00000004376 or LOC100471407 or LOC100473028 or ENSAMEG00000026870 or CYP1B1.
- (1S,2R)-naphthalene 1,2-oxide + H2O -> 1,2-dihydronaphthalene-1,2-diol in the cytosol. HMR_7014 (EC 3.3.2.9), encoded by EPHX1.
- (1S,2R)-naphthalene 1,2-oxide -> 1-naphthol in the cytosol. HMR_7015, no gene assigned.
- (1S,2R)-naphthalene 1,2-oxide -> 2-naphthol in the cytosol. HMR_7016, no gene assigned.
- aflatoxin B1 + H+ + NADPH + O2 -> aflatoxin Q1 + H2O + NADP+ in the cytosol. HMR_7017 (EC 1.14.14.1), encoded by ENSAMEG00000004376 or LOC100471407 or LOC100473028 or ENSAMEG00000026870 or CYP1B1.
- aflatoxin B1 + H+ + NADPH + O2 -> aflatoxin M1 + H2O + NADP+ in the cytosol. HMR_7018 (EC 1.14.14.1), encoded by LOC100472774.
- aflatoxin M1 + H+ + NADPH + O2 <-> aflatoxin M1-8,9-epoxide + H2O + NADP+ in the cytosol. HMR_7019 (EC 1.14.14.1), encoded by ENSAMEG00000004376 or LOC100471407 or LOC100473028 or ENSAMEG00000026870 or CYP1B1.
- aflatoxin B1 + H+ + NADPH + O2 -> aflatoxin B1-endo-8,9-epoxide + H2O + NADP+ in the cytosol. HMR_7020 (EC 1.14.14.1), encoded by LOC100472774.
- aflatoxin B1 + H+ + NADPH + O2 -> aflatoxin B1-exo-8,9-epoxide + H2O + NADP+ in the cytosol. HMR_7021 (EC 1.14.14.1), encoded by ENSAMEG00000004376 or LOC100471407 or LOC100473028 or ENSAMEG00000026870 or CYP1B1.
- aflatoxin B1-exo-8,9-epoxide + H2O -> aflatoxin B1 diol in the cytosol. HMR_7023 (EC 3.3.2.9), encoded by EPHX1.
- aflatoxin B1 diol -> aflatoxin B1 dialdehyde + H+ in the cytosol. HMR_7024, no gene assigned.
- H+ + NADPH + O2 + trichloroethene -> H2O + NADP+ + TAG epoxide in the cytosol. HMR_7030 (EC 1.14.14.1), encoded by ENSAMEG00000004376 or LOC100471407 or LOC100473028 or ENSAMEG00000026870 or CYP1B1.
- TAG epoxide -> dichloroacetyl chloride in the cytosol. HMR_7031, no gene assigned.
- dichloroacetyl chloride + 2 NADPH + O2 -> chloride + dichloroacetate + H2O + 2 NADP+ in the cytosol. HMR_7032, no gene assigned.
- H+ + NADPH + O2 + trichloroethene -> chloral + H2O + NADP+ in the cytosol. HMR_7033 (EC 1.14.14.1), encoded by ENSAMEG00000004376 or LOC100471407 or LOC100473028 or ENSAMEG00000026870 or CYP1B1.
- chloral + H2O -> chloral hydrate in the cytosol. HMR_7034, no gene assigned.
- chloral hydrate + NAD+ -> 2 H+ + NADH + trichloroacetate in the cytosol. HMR_7035 (EC 1.2.1.5), encoded by ALDH3B1 or ALDH3A1 or ALDH1A3 or ALDH3B2.
- NADPH + trichloroacetate -> chloride + dichloroacetate + NADP+ in the cytosol. HMR_7037, no gene assigned.
- chloral hydrate + H+ + NADH -> H2O + NAD+ + trichloroethanol in the cytosol. HMR_7038 (EC 1.1.1.1), encoded by LOC100479522 or ADHFE1 or ADH5 or ADH4.
- H+ + 2 NADPH + 2 O2 + trichloroethanol -> 3 H2O + 2 NADP+ + trichloroacetate in the cytosol. HMR_7036 (EC 1.14.14.1), encoded by ENSAMEG00000004376 or LOC100471407 or LOC100473028 or ENSAMEG00000026870 or CYP1B1.
- trichloroethanol + UDP-glucuronate -> H+ + trichloroethanol glucuronide + UDP in the cytosol. HMR_7039 (EC 2.4.1.17), encoded by LOC100477732 or ENSAMEG00000012096 or ENSAMEG00000012397 or LOC100481084 or ENSAMEG00000028535.
- bromobenzene + H+ + NADPH + O2 -> bromobenzene-3,4-oxide + H2O + NADP+ in the cytosol. HMR_7040 (EC 1.14.14.1), encoded by ENSAMEG00000004376 or LOC100471407 or LOC100473028 or ENSAMEG00000026870 or CYP1B1.
- bromobenzene-3,4-oxide + H2O -> bromobenzene-3,4-dihydrodiol in the cytosol. HMR_7042 (EC 3.3.2.9), encoded by EPHX1.
- bromobenzene-3,4-dihydrodiol -> 4-bromocatechol + 2 H+ in the cytosol. HMR_7047, no gene assigned.
- 4-bromocatechol -> 4-bromo-3,5-cyclohexadiene-1,2-dione + 2 H+ in the cytosol. HMR_7046, no gene assigned.
- bromobenzene-3,4-oxide -> 4-bromophenol in the cytosol. HMR_7043, no gene assigned.
- 4-bromophenol + H+ + NADPH + O2 -> 4-bromophenol-2,3-epoxide + H2O + NADP+ in the cytosol. HMR_7044 (EC 1.14.14.1), encoded by CYP2E1.
- 4-bromophenol-2,3-epoxide -> 4-bromocatechol in the cytosol. HMR_7045, no gene assigned.
- bromobenzene + H+ + NADPH + O2 <-> bromobenzene-2,3-oxide + H2O + NADP+ in the cytosol. HMR_7048 (EC 1.14.14.1), encoded by ENSAMEG00000004376 or LOC100471407 or LOC100473028 or ENSAMEG00000026870 or CYP1B1.
- 2-bromophenol <-> bromobenzene-2,3-oxide in the cytosol. HMR_7049, no gene assigned.
- bromobenzene-2,3-oxide + H2O -> bromobenzene-2,3-dihydrodiol in the cytosol. HMR_7051 (EC 3.3.2.9), encoded by EPHX1.
- 7,12-dimethylbenz[a]anthracene + H+ + NADPH + O2 -> 1a,11b-dihydro-4,9-dimethylbenz[a]anthra[3,4-b]oxirene + H2O + NADP+ in the cytosol. HMR_7052 (EC 1.14.14.1), encoded by CYP1B1.
- 1a,11b-dihydro-4,9-dimethylbenz[a]anthra[3,4-b]oxirene + H2O -> trans-3,4-dihydro-3,4-dihydroxy-7,12-dimethylbenz[a]anthracene in the cytosol. HMR_7055 (EC 3.3.2.9), encoded by EPHX1.
- H+ + NADPH + O2 + trans-3,4-dihydro-3,4-dihydroxy-7,12-dimethylbenz[a]anthracene -> (1aalpha,2beta,3alpha,11calpha)-1a,2,3,11c-tetrahydro-6,11-dimethylbenzo[6,7]phenanthro[3,4-b]oxirene-2,3-diol + H2O + NADP+ in the cytosol. HMR_7056 (EC 1.14.14.1), encoded by ENSAMEG00000004376 or LOC100471407 or LOC100473028 or ENSAMEG00000026870 or CYP1B1.
- 7,12-dimethylbenz[a]anthracene + H+ + NADPH + O2 -> 7-hydroxymethyl-12-methylbenz[a]anthracene + H2O + NADP+ in the cytosol. HMR_7053 (EC 1.14.14.1), encoded by ENSAMEG00000004376 or LOC100471407 or LOC100473028 or ENSAMEG00000026870 or CYP1B1.
- 7-hydroxymethyl-12-methylbenz[a]anthracene + PAPS -> 7-hydroxymethyl-12-methylbenz[a]anthracene sulfate + PAP in the cytosol. HMR_7057 (EC 2.8.2.14), encoded by ENSAMEG00000030998.
- 7,12-dimethylbenz[a]anthracene + H+ + NADPH + O2 -> 7,12-dimethylbenz[a]anthracene 5,6-oxide + H2O + NADP+ in the cytosol. HMR_7054 (EC 1.14.14.1), encoded by ENSAMEG00000004376 or LOC100471407 or LOC100473028 or ENSAMEG00000026870 or CYP1B1.
- 7,12-dimethylbenz[a]anthracene 5,6-oxide + H2O -> trans-5,6-dihydro-5,6-dihydroxy-7,12-dimethylbenz[a]anthracene in the cytosol. HMR_7058 (EC 3.3.2.9), encoded by EPHX1.
- 4-(n-nitrosomethylamino)-1-(3-pyridyl)-1-butanone + H+ + NADPH -> 4-(methylnitrosamino)-1-(3-pyridyl)-1-butanol + NADP+ in the cytosol. HMR_7059 (EC 1.1.1.146, 1.1.1.184, 1.3.1.20), encoded by ENSAMEG00000005440 or LOC100482919 or ENSAMEG00000006889 or DHDH or HSD11B1 or ENSAMEG00000028070.
- 4-(methylnitrosamino)-1-(3-pyridyl)-1-butanol + H+ + NADPH + O2 -> 1-(methylnitrosoamino)-4-(3-pyridinyl)-1,4-butanediol + H2O + NADP+ in the cytosol. HMR_7063, encoded by LOC100464844 or LOC100465091.
- 1-(methylnitrosoamino)-4-(3-pyridinyl)-1,4-butanediol -> 5-(3-pyridyl)-2-hydroxytetrahydrofuran + N-nitrosomethanamine in the cytosol. HMR_7073, no gene assigned.
- 5-(3-pyridyl)-2-hydroxytetrahydrofuran + NADPH + O2 -> gamma-hydroxy-3-pyridinebutanoate + H2O + NADP+ in the cytosol. HMR_7074, no gene assigned.
- 4-(methylnitrosamino)-1-(3-pyridyl)-1-butanol + H+ + NADPH + O2 -> alpha-[3-[(hydroxymethyl)nitrosoamino]propyl]-3-pyridinemethanol + H2O + NADP+ in the cytosol. HMR_7064, encoded by LOC100464844 or LOC100465091.
- alpha-[3-[(hydroxymethyl)nitrosoamino]propyl]-3-pyridinemethanol -> alpha-[3-(nitrosoamino)propyl]-3-pyridinemethanol + formaldehyde in the cytosol. HMR_7077, no gene assigned.
- alpha-[3-(nitrosoamino)propyl]-3-pyridinemethanol -> 1-(3-pyridinyl)-1,4-butanediol + nitrogen in the cytosol. HMR_7075, no gene assigned.
- 1-(3-pyridinyl)-1,4-butanediol + NADPH + O2 -> gamma-hydroxy-3-pyridinebutanoate + 2 H+ + H2O + NADP+ in the cytosol. HMR_7076, no gene assigned.
- 4-(methylnitrosamino)-1-(3-pyridyl)-1-butanol + UDP-glucuronate -> 4-(methylnitrosamino)-1-(3-pyridyl)-1-butanol glucuronide + UDP in the cytosol. HMR_7065 (EC 2.4.1.17), encoded by LOC100477732 or ENSAMEG00000012096 or ENSAMEG00000012397 or LOC100481084 or ENSAMEG00000028535.
- 4-(methylnitrosamino)-1-(3-pyridyl)-1-butanol + UDP-glucuronate -> NNAL-N-glucuronide + UDP in the cytosol. HMR_7066 (EC 2.4.1.17), encoded by LOC100477732 or ENSAMEG00000012096 or ENSAMEG00000012397 or LOC100481084 or ENSAMEG00000028535.
- 4-(methylnitrosamino)-1-(3-pyridyl)-1-butanol + H+ + NADPH + O2 -> 4-(methylnitrosamino)-1-(3-pyridyl-N-oxide)-1-butanol + H2O + NADP+ in the cytosol. HMR_7067, no gene assigned.
- 4-(n-nitrosomethylamino)-1-(3-pyridyl)-1-butanone + H+ + NADPH + O2 -> 4-[(hydroxymethyl)nitrosoamino]-1-(3-pyridinyl)-1-butanone + H2O + NADP+ in the cytosol. HMR_7060 (EC 1.14.14.1), encoded by ENSAMEG00000004376 or LOC100471407 or LOC100473028 or ENSAMEG00000026870 or CYP1B1.
- 4-[(hydroxymethyl)nitrosoamino]-1-(3-pyridinyl)-1-butanone -> 4-(nitrosoamino)-1-(3-pyridinyl)-1-butanone + formaldehyde in the cytosol. HMR_7068, no gene assigned.
- 4-(nitrosoamino)-1-(3-pyridinyl)-1-butanone -> 4-hydroxy-1-(3-pyridinyl)-1-butanone + nitrogen in the cytosol. HMR_7069, no gene assigned.
- 4-hydroxy-1-(3-pyridinyl)-1-butanone + NADPH + O2 -> 3-succinoylpyridine + H+ + H2O + NADP+ in the cytosol. HMR_7070, no gene assigned.
- 4-(n-nitrosomethylamino)-1-(3-pyridyl)-1-butanone + H+ + NADPH + O2 -> 4-hydroxy-4-(methylnitrosoamino)-1-(3-pyridinyl)-1-butanone + H2O + NADP+ in the cytosol. HMR_7061 (EC 1.14.14.1), encoded by CYP2E1 or CYP2D6 or LOC100464844 or LOC100465091.
- 4-hydroxy-4-(methylnitrosoamino)-1-(3-pyridinyl)-1-butanone -> 4-oxo-1-(3-pyridyl)-1-butanone + N-nitrosomethanamine in the cytosol. HMR_7071, no gene assigned.
- 4-oxo-1-(3-pyridyl)-1-butanone + H+ + NADPH + O2 -> 3-succinoylpyridine + H2O + NADP+ in the cytosol. HMR_7072, no gene assigned.
- 4-(n-nitrosomethylamino)-1-(3-pyridyl)-1-butanone + H+ + NADPH + O2 -> 4-(methylnitrosamino)-1-(1-oxido-3-pyridinyl)-1-butanone + H2O + NADP+ in the cytosol. HMR_7062, no gene assigned.
- 1-nitronaphthalene + 2 H+ + NADPH + O2 -> 1-nitronaphthalene-5,6-oxide + H2O + NADP+ in the cytosol. HMR_7078 (EC 1.14.14.1), encoded by ENSAMEG00000004376 or LOC100471407 or LOC100473028 or ENSAMEG00000026870 or CYP1B1.
- 1-nitronaphthalene-5,6-oxide + H2O -> 1-nitro-5,6-dihydroxy-dihydronaphthalene in the cytosol. HMR_7081 (EC 3.3.2.9), encoded by EPHX1.
- 1-nitronaphthalene + 2 H+ + NADPH + O2 -> 1-nitronaphthalene-7,8-oxide + H2O + NADP+ in the cytosol. HMR_7082 (EC 1.14.14.1), encoded by ENSAMEG00000004376 or LOC100471407 or LOC100473028 or ENSAMEG00000026870 or CYP1B1.
- 1-nitronaphthalene + 3 H+ -> 1-nitrosonaphthalene + H2O in the cytosol. HMR_7085, no gene assigned.
- 1-nitrosonaphthalene + 2 H+ -> N-hydroxy-1-aminonaphthalene in the cytosol. HMR_7086, no gene assigned.
- 2 H+ + N-hydroxy-1-aminonaphthalene -> 1-naphthylamine + H2O in the cytosol. HMR_7087, no gene assigned.
- 1,1-dichloroethylene + H+ + NADPH + O2 -> 2,2-dichloroacetaldehyde + H2O + NADP+ in the cytosol. HMR_7088 (EC 1.14.14.1), encoded by ENSAMEG00000004376 or LOC100471407 or LOC100473028 or ENSAMEG00000026870 or CYP1B1.
- 2,2-dichloroacetaldehyde + H2O -> 2,2-dichloro-1,1-ethanediol in the cytosol. HMR_7090, no gene assigned.
- 1,1-dichloroethylene + H+ + NADPH + O2 -> 1,1-dichloroethylene epoxide + H2O + NADP+ in the cytosol. HMR_7091 (EC 1.14.14.1), encoded by ENSAMEG00000004376 or LOC100471407 or LOC100473028 or ENSAMEG00000026870 or CYP1B1.
- 1,1-dichloroethylene + H+ + NADPH + O2 -> chloroacetyl chloride + H2O + NADP+ in the cytosol. HMR_7096 (EC 1.14.14.1), encoded by ENSAMEG00000004376 or LOC100471407 or LOC100473028 or ENSAMEG00000026870 or CYP1B1.
- chloroacetyl chloride + H2O -> chloride + chloroacetic acid + 2 H+ in the cytosol. HMR_7098, no gene assigned.
- 1,2-dibromoethane + NADPH + O2 -> 2-bromoacetaldehyde + H2O + hydrobromic acid + NADP+ in the cytosol. HMR_7099 (EC 1.14.14.1), encoded by CYP2E1.
- PAPS + PNP -> 4-nitrophenyl-sulfate + H+ + PAP in the cytosol. HMR_7688 (EC 2.8.2.1), encoded by ENSAMEG00000005716 or ENSAMEG00000005725 or LOC100464640 or ENSAMEG00000030998.
- debrisoquin + H+ + NADPH + O2 -> 4-hydroxy-debrisoquine + H2O + NADP+ in the cytosol. HMR_8032 (EC 1.14.13.-), encoded by LOC100471407.
- H+ + NADPH + O2 + PNP -> 4-nitrocatechol + H2O + NADP+ in the cytosol. HMR_8034 (EC 1.14.13.-), encoded by CYP2E1.
- coumarin + H+ + NADPH + O2 -> H2O + NADP+ + umbelliferone in the cytosol. HMR_8040 (EC 1.14.14.1), encoded by LOC100464844 or LOC100465091.
- H+ + NADPH + O2 + omeprazole -> 5-hydroxy-omeprazole + H2O + NADP+ in the cytosol. HMR_8046 (EC 1.14.13.-), encoded by LOC100471407.
- H+ + NADPH + O2 + tolbutamide -> 4-hydroxy-tolbutamide + H2O + NADP+ in the cytosol. HMR_8052 (EC 1.14.13.-), encoded by LOC100471407.
- H+ + NADPH + nifedipine + O2 -> H2O + hydroxy-nifedipine + NADP+ in the cytosol. HMR_8055 (EC 1.14.13.32), encoded by ENSAMEG00000004376 or ENSAMEG00000026870.
- H+ + limonene + NADPH + O2 -> (-)-trans-carveol + H2O + NADP+ in the cytosol. HMR_8596 (EC 1.14.13.80), encoded by LOC100471407.
- H+ + limonene + NADPH + O2 -> H2O + NADP+ + perillyl alcohol in the cytosol. HMR_8598, encoded by LOC100471407.
- (+)-alpha-pinene + H+ + NADPH + O2 -> alpha-pinene-oxide + H2O + NADP+ in the cytosol. HMR_8601, encoded by LOC100471407.
- H+ + hypochlorite + nitrite <-> H2O + nitryl-chloride in the cytosol. HMR_6536 (EC 1.11.1.7), encoded by LPO or EPX or PXDN or PXDNL or ENSAMEG00000024312 or ENSAMEG00000030708 or ENSAMEG00000030812. PMID 9450756.
- 4-nitrophenyl-phosphate + H2O -> Pi + PNP in the extracellular. HMR_9569 (EC 3.1.3.1, 3.1.3.2, 3.1.3.41), encoded by ACP5 or ALDH3B1 or ACP2 or ACP3 or ACP4 or ALPL or ALDH1A3 or PXYLP1 or ALPI or ACP6. PMID 11797369, 1730777, 388794.
- benzo[a]pyrene + H+ + NADPH + O2 -> H2O + NADP+ + Benzo[A]Pyrene-2,3-Oxide in the cytosol. Unspecific Monooxygenase (EC 1.14.14.1), no gene assigned.
- H2O + Benzo[A]Pyrene-2,3-Oxide -> Benzo[A]Pyrene-2,3-Diol in the cytosol. Microsomal Epoxide Hydrolase (EC 3.3.2.9), encoded by EPHX2.
- H+ + NADPH + O2 + benzo[a]pyrene -> H2O + NADP+ + Benzo[A]Pyrene-2,3-Oxide in the endoplasmic reticulum. Unspecific Monooxygenase (EC 1.14.14.1), encoded by LOC100471717 or CYP2J2 or CYP2E1 or ENSAMEG00000004376 or LOC100471407 or LOC100472774 or LOC100473028 or CYP19A1 or CYP2D6 or CYP2S1 or LOC100464347 or LOC100464844 or LOC100465345 or CYP4B1 or LOC100465091 or ENSAMEG00000026870 or CYP1B1.
- H2O + Benzo[A]Pyrene-2,3-Oxide -> Benzo[A]Pyrene-2,3-Diol in the endoplasmic reticulum. Microsomal Epoxide Hydrolase (EC 3.3.2.9), encoded by EPHX1.
- H2O + Benzo[A]Pyrene-2,3-Oxide -> Benzo[A]Pyrene-2,3-Diol in the peroxisome. Microsomal Epoxide Hydrolase (EC 3.3.2.9), encoded by EPHX2.
- H2O + benzo[a]pyrene-4,5-oxide -> 2 H+ + Benzo[A]Pyrene-4,5-Diol in the endoplasmic reticulum. Microsomal Epoxide Hydrolase (EC 3.3.2.9), encoded by EPHX1.
- H2O + benzo[a]pyrene-4,5-oxide -> 2 H+ + Benzo[A]Pyrene-4,5-Diol in the peroxisome. Microsomal Epoxide Hydrolase (EC 3.3.2.9), encoded by EPHX2.
- H2O + benzo[a]pyrene-9,10-oxide -> 2 H+ + Benzo[A]Pyrene-9,10-Diol in the endoplasmic reticulum. Microsomal Epoxide Hydrolase (EC 3.3.2.9), encoded by EPHX1.
- H2O + benzo[a]pyrene-9,10-oxide -> 2 H+ + Benzo[A]Pyrene-9,10-Diol in the peroxisome. Microsomal Epoxide Hydrolase (EC 3.3.2.9), encoded by EPHX2.
- 7,12-dimethylbenz[a]anthracene + H+ + NADPH + O2 -> H2O + NADP+ + 7,12-Dimethylbenz[A]Anthracene-3,4-Oxide in the cytosol. Unspecific Monooxygenase (EC 1.14.14.1), no gene assigned.
- H2O + 7,12-Dimethylbenz[A]Anthracene-3,4-Oxide -> 7,12-Dimethylbenz[A]Anthracene-3,4-Diol in the cytosol. Microsomal Epoxide Hydrolase (EC 3.3.2.9), encoded by EPHX2.
- H+ + NADPH + O2 + 7,12-Dimethylbenz[A]Anthracene-3,4-Diol -> H2O + NADP+ + 7,12-Dimethylbenz[A]Anthracene-3,4-Diol-1,2-Epoxide in the cytosol. Unspecific Monooxygenase (EC 1.14.14.1), no gene assigned.
- H+ + NADPH + O2 + 7,12-dimethylbenz[a]anthracene -> H2O + NADP+ + 7,12-Dimethylbenz[A]Anthracene-3,4-Oxide in the endoplasmic reticulum. Unspecific Monooxygenase (EC 1.14.14.1), encoded by LOC100471717 or CYP2J2 or CYP2E1 or ENSAMEG00000004376 or LOC100471407 or LOC100472774 or LOC100473028 or CYP19A1 or CYP2D6 or CYP2S1 or LOC100464347 or LOC100464844 or LOC100465345 or CYP4B1 or LOC100465091 or ENSAMEG00000026870 or CYP1B1.
- H2O + 7,12-Dimethylbenz[A]Anthracene-3,4-Oxide -> 7,12-Dimethylbenz[A]Anthracene-3,4-Diol in the endoplasmic reticulum. Microsomal Epoxide Hydrolase (EC 3.3.2.9), encoded by EPHX1.
- H+ + NADPH + O2 + 7,12-Dimethylbenz[A]Anthracene-3,4-Diol -> H2O + NADP+ + 7,12-Dimethylbenz[A]Anthracene-3,4-Diol-1,2-Epoxide in the endoplasmic reticulum. Unspecific Monooxygenase (EC 1.14.14.1), encoded by LOC100471717 or CYP2J2 or CYP2E1 or ENSAMEG00000004376 or LOC100471407 or LOC100472774 or LOC100473028 or CYP19A1 or CYP2D6 or CYP2S1 or LOC100464347 or LOC100464844 or LOC100465345 or CYP4B1 or LOC100465091 or ENSAMEG00000026870 or CYP1B1.
- H2O + 7,12-Dimethylbenz[A]Anthracene-3,4-Oxide -> 7,12-Dimethylbenz[A]Anthracene-3,4-Diol in the peroxisome. Microsomal Epoxide Hydrolase (EC 3.3.2.9), encoded by EPHX2.
- H+ + NADPH + O2 + Dibenzo[A,L]Pyrene -> H2O + NADP+ + Dibenzo[A,L]Pyrene-11,12-Epoxide in the cytosol. Unspecific Monooxygenase (EC 1.14.14.1), no gene assigned.
- H2O + Dibenzo[A,L]Pyrene-11,12-Epoxide -> Dibenzo[A,L]Pyrene-11,12-Diol in the cytosol. Microsomal Epoxide Hydrolase (EC 3.3.2.9), encoded by EPHX2.
- NADPH + O2 + Dibenzo[A,L]Pyrene-11,12-Diol -> H+ + H2O + NADP+ + Dibenzo[A,L]Pyrene-11,12-Diol-13,14-Epoxide in the cytosol. Unspecific Monooxygenase (EC 1.14.14.1), no gene assigned.
- H+ + NADPH + O2 + Dibenzo[A,L]Pyrene -> H2O + NADP+ + Dibenzo[A,L]Pyrene-11,12-Epoxide in the endoplasmic reticulum. Unspecific Monooxygenase (EC 1.14.14.1), encoded by LOC100471717 or CYP2J2 or CYP2E1 or ENSAMEG00000004376 or LOC100471407 or LOC100472774 or LOC100473028 or CYP19A1 or CYP2D6 or CYP2S1 or LOC100464347 or LOC100464844 or LOC100465345 or CYP4B1 or LOC100465091 or ENSAMEG00000026870 or CYP1B1.
- H2O + Dibenzo[A,L]Pyrene-11,12-Epoxide -> Dibenzo[A,L]Pyrene-11,12-Diol in the endoplasmic reticulum. Microsomal Epoxide Hydrolase (EC 3.3.2.9), encoded by EPHX1.
- NADPH + O2 + Dibenzo[A,L]Pyrene-11,12-Diol -> H+ + H2O + NADP+ + Dibenzo[A,L]Pyrene-11,12-Diol-13,14-Epoxide in the endoplasmic reticulum. Unspecific Monooxygenase (EC 1.14.14.1), encoded by LOC100471717 or CYP2J2 or CYP2E1 or ENSAMEG00000004376 or LOC100471407 or LOC100472774 or LOC100473028 or CYP19A1 or CYP2D6 or CYP2S1 or LOC100464347 or LOC100464844 or LOC100465345 or CYP4B1 or LOC100465091 or ENSAMEG00000026870 or CYP1B1.
- H2O + Dibenzo[A,L]Pyrene-11,12-Epoxide -> Dibenzo[A,L]Pyrene-11,12-Diol in the peroxisome. Microsomal Epoxide Hydrolase (EC 3.3.2.9), encoded by EPHX2.
Boundary reactions, extracellular, both ways: lovastatin-hydroxyacid form; pitavastatin-M13.

Genes: ENSAMEG00000004376, LOC100471407, LOC100473028, ENSAMEG00000026870, CYP1B1, GSTM3, ENSAMEG00000005658, GSTK1, MGST3, MGST2, GSTT2B, GSTO1, GSTO2, MGST1, ENSAMEG00000025154, ENSAMEG00000027033, ENSAMEG00000030458, EPHX1, DHDH, LOC100472774, ALDH3B1, ALDH3A1, ALDH1A3, ALDH3B2, LOC100479522, ADHFE1, ADH5, ADH4, LOC100477732, ENSAMEG00000012096, ENSAMEG00000012397, LOC100481084, ENSAMEG00000028535, CYP2E1, ENSAMEG00000030998, ENSAMEG00000005440, LOC100482919, ENSAMEG00000006889, HSD11B1, ENSAMEG00000028070, CYP2D6, LOC100464844, LOC100465091, ENSAMEG00000005716, ENSAMEG00000005725, LOC100464640, LPO, EPX, PXDN, PXDNL, ENSAMEG00000024312, ENSAMEG00000030708, ENSAMEG00000030812, ACP5, ACP2, ACP3, ACP4, ALPL, PXYLP1, ALPI, ACP6, LOC100471717, CYP2J2, CYP19A1, CYP2S1, LOC100464347, LOC100465345, CYP4B1, EPHX2

Subsystem: Xenobiotics metabolism